Protein biosynthesis > ribosome biogenesis > rRNA biosynthesis > post-transcriptional rRNA modification > methylation > rRNA adenosine dimethylase (DIM1A)
Petunia axillaris, MapMan bin assignment (PLAZA 5.0)

Identifier: 17.1.1.2.1.1
Parent bin: Protein biosynthesis > ribosome biogenesis > rRNA biosynthesis > post-transcriptional rRNA modification > methylation

Genes assigned to this bin (1):
- Peaxi162Scf00916g00217
